Clusters of the STRING functional association network
Organism: Puccinia coronata

H4/H2A histone acetyltransferase complex: PCANC_28286 (Enhancer of polycomb-like protein); PCANC_26264 (SANT_DAMP1_like domain-containing protein); PCANC_01676 (MRG domain-containing protein); PCANC_16838 (MRG domain-containing protein); PCANC_14766 (HSA domain-containing protein); PCANC_12515 (Uncharacterized protein); PCANC_20157 (Histone acetyltransferase); PCANC_10840 (Uncharacterized protein); PCANC_26729 (Uncharacterized protein); PCANC_20215 (F-box domain-containing protein); PCANC_18577 (FAT domain-containing protein); PCANC_23107 (Histone acetyltransferase); PCANC_19485 (Bromo domain-containing protein); PCANC_17916 (Enhancer of polycomb-like protein); PCANC_16312 (Uncharacterized protein); PCANC_17164 (Uncharacterized protein); PCANC_22174 (Histone acetyltransferase); PCANC_13021 (Uncharacterized protein); PCANC_11899 (HSA domain-containing protein); PCANC_11145 (Uncharacterized protein); PCANC_11144 (Uncharacterized protein); PCANC_09647 (SANT_DAMP1_like domain-containing protein); PCANC_05525 (Uncharacterized protein); PCANC_01245 (Uncharacterized protein)
H4/H2A histone acetyltransferase complex: PCANC_28286 (Enhancer of polycomb-like protein); PCANC_26264 (SANT_DAMP1_like domain-containing protein); PCANC_01676 (MRG domain-containing protein); PCANC_16838 (MRG domain-containing protein); PCANC_14766 (HSA domain-containing protein); PCANC_12515 (Uncharacterized protein); PCANC_10840 (Uncharacterized protein); PCANC_26729 (Uncharacterized protein); PCANC_18577 (FAT domain-containing protein); PCANC_23107 (Histone acetyltransferase); PCANC_19485 (Bromo domain-containing protein); PCANC_17916 (Enhancer of polycomb-like protein); PCANC_16312 (Uncharacterized protein); PCANC_17164 (Uncharacterized protein); PCANC_22174 (Histone acetyltransferase); PCANC_11145 (Uncharacterized protein); PCANC_09647 (SANT_DAMP1_like domain-containing protein); PCANC_05525 (Uncharacterized protein); PCANC_01245 (Uncharacterized protein)
H4/H2A histone acetyltransferase complex: PCANC_26264 (SANT_DAMP1_like domain-containing protein); PCANC_16838 (MRG domain-containing protein); PCANC_10840 (Uncharacterized protein); PCANC_18577 (FAT domain-containing protein); PCANC_17916 (Enhancer of polycomb-like protein); PCANC_16312 (Uncharacterized protein); PCANC_17164 (Uncharacterized protein); PCANC_22174 (Histone acetyltransferase); PCANC_05525 (Uncharacterized protein); PCANC_01245 (Uncharacterized protein)
Mixed, incl. DAMP1, SANT/Myb-like domain, and Enhancer of polycomb protein: PCANC_26264 (SANT_DAMP1_like domain-containing protein); PCANC_10840 (Uncharacterized protein); PCANC_17916 (Enhancer of polycomb-like protein); PCANC_17164 (Uncharacterized protein); PCANC_01245 (Uncharacterized protein)
RNA binding activity-knot of a chromodomain, and DAMP1, SANT/Myb-like domain: PCANC_28286 (Enhancer of polycomb-like protein); PCANC_01676 (MRG domain-containing protein); PCANC_26729 (Uncharacterized protein); PCANC_23107 (Histone acetyltransferase); PCANC_09647 (SANT_DAMP1_like domain-containing protein)
Mixed, incl. ADA complex, and RuvB-like: PCANC_27626 (Uncharacterized protein); PCANC_25123 (HECT domain-containing protein); PCANC_08689 (Uncharacterized protein); PCANC_09769 (Uncharacterized protein); PCANC_04028 (RuvB-like helicase)
MOZ/MORF histone acetyltransferase complex, and MYST, zinc finger domain: PCANC_13273 (Uncharacterized protein); PCANC_13943 (Uncharacterized protein); PCANC_06336 (Histone acetyltransferase); PCANC_02823 (Chromatin modification-related protein); PCANC_00063 (Histone acetyltransferase)
Cryptic loci regulator 2: PCANC_28793 (Uncharacterized protein); PCANC_09461 (Uncharacterized protein); PCANC_13944 (Uncharacterized protein); PCANC_13274 (Uncharacterized protein); PCANC_09363 (Uncharacterized protein)
Mixed, incl. Homeobox, and Zinc finger, NHR/GATA-type: PCANC_28053 (Uncharacterized protein); PCANC_17981 (Ricin B-type lectin domain-containing protein); PCANC_18210 (Uncharacterized protein); PCANC_19222 (Homeobox domain-containing protein); PCANC_17842 (Uncharacterized protein); PCANC_18907 (Zn(2)-C6 fungal-type domain-containing protein); PCANC_02838 (RRM domain-containing protein); PCANC_12536 (Uncharacterized protein); PCANC_16845 (Uncharacterized protein); PCANC_12994 (BHLH domain-containing protein); PCANC_21164 (Uncharacterized protein); PCANC_11716 (MADS-box domain-containing protein); PCANC_14087 (Homeobox domain-containing protein); PCANC_10364 (Homeobox domain-containing protein); PCANC_07451 (Homeobox domain-containing protein); PCANC_28851 (Uncharacterized protein); PCANC_08614 (Uncharacterized protein); PCANC_26860 (Protein kinase domain-containing protein); PCANC_01928 (Uncharacterized protein); PCANC_06222 (Ricin B-type lectin domain-containing protein); PCANC_04944 (Homeobox domain-containing protein); PCANC_26719 (Uncharacterized protein); PCANC_28412 (Uncharacterized protein); PCANC_24214 (Uncharacterized protein); PCANC_24717 (CBFD_NFYB_HMF domain-containing protein); PCANC_08970 (Uncharacterized protein); PCANC_21782 (Uncharacterized protein); PCANC_25196 (GATA-type domain-containing protein); PCANC_20337 (GATA-type domain-containing protein); PCANC_22900 (Uncharacterized protein); PCANC_23058 (Uncharacterized protein); PCANC_22925 (GATA-type domain-containing protein); PCANC_15195 (Uncharacterized protein); PCANC_14605 (Uncharacterized protein); PCANC_24088 (Uncharacterized protein); PCANC_20500 (MADS-box domain-containing protein); PCANC_11164 (MADS-box domain-containing protein); PCANC_13040 (Uncharacterized protein); PCANC_13528 (Homeobox domain-containing protein); PCANC_02990 (Uncharacterized protein); PCANC_09224 (Homeobox domain-containing protein); PCANC_07920 (MADS-box domain-containing protein); PCANC_10095 (Uncharacterized protein); PCANC_05844 (CBFD_NFYB_HMF domain-containing protein); PCANC_05847 (BHLH domain-containing protein); PCANC_28241 (Homeobox domain-containing protein); PCANC_07581 (CBFD_NFYB_HMF domain-containing protein); PCANC_11843 (GATA-type domain-containing protein); PCANC_10594 (Uncharacterized protein); PCANC_05774 (Uncharacterized protein); PCANC_04190 (Protein kinase domain-containing protein); PCANC_02992 (Homeobox domain-containing protein); PCANC_03951 (Uncharacterized protein); PCANC_04100 (Zn(2)-C6 fungal-type domain-containing protein); PCANC_01469 (Homeobox domain-containing protein); PCANC_01445 (Homeobox domain-containing protein); PCANC_01420 (GATA-type domain-containing protein); PCANC_04134 (Uncharacterized protein); PCANC_00603 (Homeobox domain-containing protein)
Mixed, incl. Homeobox, and Zinc finger, NHR/GATA-type: PCANC_28053 (Uncharacterized protein); PCANC_17981 (Ricin B-type lectin domain-containing protein); PCANC_18210 (Uncharacterized protein); PCANC_19222 (Homeobox domain-containing protein); PCANC_17842 (Uncharacterized protein); PCANC_18907 (Zn(2)-C6 fungal-type domain-containing protein); PCANC_02838 (RRM domain-containing protein); PCANC_12536 (Uncharacterized protein); PCANC_12994 (BHLH domain-containing protein); PCANC_21164 (Uncharacterized protein); PCANC_11716 (MADS-box domain-containing protein); PCANC_14087 (Homeobox domain-containing protein); PCANC_10364 (Homeobox domain-containing protein); PCANC_07451 (Homeobox domain-containing protein); PCANC_28851 (Uncharacterized protein); PCANC_08614 (Uncharacterized protein); PCANC_26860 (Protein kinase domain-containing protein); PCANC_01928 (Uncharacterized protein); PCANC_06222 (Ricin B-type lectin domain-containing protein); PCANC_04944 (Homeobox domain-containing protein); PCANC_26719 (Uncharacterized protein); PCANC_28412 (Uncharacterized protein); PCANC_24214 (Uncharacterized protein); PCANC_24717 (CBFD_NFYB_HMF domain-containing protein); PCANC_25196 (GATA-type domain-containing protein); PCANC_20337 (GATA-type domain-containing protein); PCANC_23058 (Uncharacterized protein); PCANC_22925 (GATA-type domain-containing protein); PCANC_14605 (Uncharacterized protein); PCANC_24088 (Uncharacterized protein); PCANC_20500 (MADS-box domain-containing protein); PCANC_11164 (MADS-box domain-containing protein); PCANC_13040 (Uncharacterized protein); PCANC_13528 (Homeobox domain-containing protein); PCANC_02990 (Uncharacterized protein); PCANC_09224 (Homeobox domain-containing protein); PCANC_07920 (MADS-box domain-containing protein); PCANC_10095 (Uncharacterized protein); PCANC_05844 (CBFD_NFYB_HMF domain-containing protein); PCANC_05847 (BHLH domain-containing protein); PCANC_28241 (Homeobox domain-containing protein); PCANC_07581 (CBFD_NFYB_HMF domain-containing protein); PCANC_11843 (GATA-type domain-containing protein); PCANC_10594 (Uncharacterized protein); PCANC_05774 (Uncharacterized protein); PCANC_04190 (Protein kinase domain-containing protein); PCANC_02992 (Homeobox domain-containing protein); PCANC_03951 (Uncharacterized protein); PCANC_04100 (Zn(2)-C6 fungal-type domain-containing protein); PCANC_01469 (Homeobox domain-containing protein); PCANC_01445 (Homeobox domain-containing protein); PCANC_01420 (GATA-type domain-containing protein); PCANC_04134 (Uncharacterized protein); PCANC_00603 (Homeobox domain-containing protein)
Mixed, incl. Homeobox, and MADS SRF-like: PCANC_28053 (Uncharacterized protein); PCANC_17981 (Ricin B-type lectin domain-containing protein); PCANC_19222 (Homeobox domain-containing protein); PCANC_17842 (Uncharacterized protein); PCANC_18907 (Zn(2)-C6 fungal-type domain-containing protein); PCANC_02838 (RRM domain-containing protein); PCANC_12994 (BHLH domain-containing protein); PCANC_21164 (Uncharacterized protein); PCANC_11716 (MADS-box domain-containing protein); PCANC_14087 (Homeobox domain-containing protein); PCANC_10364 (Homeobox domain-containing protein); PCANC_28851 (Uncharacterized protein); PCANC_08614 (Uncharacterized protein); PCANC_26860 (Protein kinase domain-containing protein); PCANC_06222 (Ricin B-type lectin domain-containing protein); PCANC_04944 (Homeobox domain-containing protein); PCANC_26719 (Uncharacterized protein); PCANC_28412 (Uncharacterized protein); PCANC_25196 (GATA-type domain-containing protein); PCANC_20337 (GATA-type domain-containing protein); PCANC_23058 (Uncharacterized protein); PCANC_22925 (GATA-type domain-containing protein); PCANC_24088 (Uncharacterized protein); PCANC_20500 (MADS-box domain-containing protein); PCANC_11164 (MADS-box domain-containing protein); PCANC_13528 (Homeobox domain-containing protein); PCANC_02990 (Uncharacterized protein); PCANC_09224 (Homeobox domain-containing protein); PCANC_07920 (MADS-box domain-containing protein); PCANC_10095 (Uncharacterized protein); PCANC_05847 (BHLH domain-containing protein); PCANC_10594 (Uncharacterized protein); PCANC_05774 (Uncharacterized protein); PCANC_04190 (Protein kinase domain-containing protein); PCANC_02992 (Homeobox domain-containing protein); PCANC_03951 (Uncharacterized protein); PCANC_04100 (Zn(2)-C6 fungal-type domain-containing protein); PCANC_01469 (Homeobox domain-containing protein); PCANC_01445 (Homeobox domain-containing protein); PCANC_04134 (Uncharacterized protein)
Mixed, incl. Homeobox, and MADS SRF-like: PCANC_28053 (Uncharacterized protein); PCANC_17981 (Ricin B-type lectin domain-containing protein); PCANC_17842 (Uncharacterized protein); PCANC_18907 (Zn(2)-C6 fungal-type domain-containing protein); PCANC_02838 (RRM domain-containing protein); PCANC_12994 (BHLH domain-containing protein); PCANC_21164 (Uncharacterized protein); PCANC_11716 (MADS-box domain-containing protein); PCANC_14087 (Homeobox domain-containing protein); PCANC_10364 (Homeobox domain-containing protein); PCANC_28851 (Uncharacterized protein); PCANC_08614 (Uncharacterized protein); PCANC_26860 (Protein kinase domain-containing protein); PCANC_06222 (Ricin B-type lectin domain-containing protein); PCANC_04944 (Homeobox domain-containing protein); PCANC_26719 (Uncharacterized protein); PCANC_28412 (Uncharacterized protein); PCANC_25196 (GATA-type domain-containing protein); PCANC_20337 (GATA-type domain-containing protein); PCANC_23058 (Uncharacterized protein); PCANC_22925 (GATA-type domain-containing protein); PCANC_24088 (Uncharacterized protein); PCANC_20500 (MADS-box domain-containing protein); PCANC_11164 (MADS-box domain-containing protein); PCANC_09224 (Homeobox domain-containing protein); PCANC_07920 (MADS-box domain-containing protein); PCANC_10095 (Uncharacterized protein); PCANC_05847 (BHLH domain-containing protein); PCANC_10594 (Uncharacterized protein); PCANC_04190 (Protein kinase domain-containing protein); PCANC_02992 (Homeobox domain-containing protein); PCANC_04100 (Zn(2)-C6 fungal-type domain-containing protein); PCANC_01445 (Homeobox domain-containing protein); PCANC_04134 (Uncharacterized protein)
Mixed, incl. Fertilization, and Homeobox: PCANC_17981 (Ricin B-type lectin domain-containing protein); PCANC_17842 (Uncharacterized protein); PCANC_02838 (RRM domain-containing protein); PCANC_12994 (BHLH domain-containing protein); PCANC_21164 (Uncharacterized protein); PCANC_14087 (Homeobox domain-containing protein); PCANC_10364 (Homeobox domain-containing protein); PCANC_28851 (Uncharacterized protein); PCANC_06222 (Ricin B-type lectin domain-containing protein); PCANC_04944 (Homeobox domain-containing protein); PCANC_28412 (Uncharacterized protein); PCANC_25196 (GATA-type domain-containing protein); PCANC_23058 (Uncharacterized protein); PCANC_22925 (GATA-type domain-containing protein); PCANC_24088 (Uncharacterized protein); PCANC_10095 (Uncharacterized protein); PCANC_05847 (BHLH domain-containing protein); PCANC_10594 (Uncharacterized protein); PCANC_01445 (Homeobox domain-containing protein); PCANC_04134 (Uncharacterized protein)
Mixed, incl. Fertilization, and Zinc finger, NHR/GATA-type: PCANC_17981 (Ricin B-type lectin domain-containing protein); PCANC_02838 (RRM domain-containing protein); PCANC_12994 (BHLH domain-containing protein); PCANC_21164 (Uncharacterized protein); PCANC_10364 (Homeobox domain-containing protein); PCANC_28851 (Uncharacterized protein); PCANC_06222 (Ricin B-type lectin domain-containing protein); PCANC_28412 (Uncharacterized protein); PCANC_25196 (GATA-type domain-containing protein); PCANC_23058 (Uncharacterized protein); PCANC_22925 (GATA-type domain-containing protein); PCANC_24088 (Uncharacterized protein); PCANC_05847 (BHLH domain-containing protein); PCANC_01445 (Homeobox domain-containing protein)
Mixed, incl. Ricin B-like lectins, and Zinc finger, NHR/GATA-type: PCANC_17981 (Ricin B-type lectin domain-containing protein); PCANC_02838 (RRM domain-containing protein); PCANC_12994 (BHLH domain-containing protein); PCANC_21164 (Uncharacterized protein); PCANC_25196 (GATA-type domain-containing protein); PCANC_05847 (BHLH domain-containing protein)
Mixed, incl. MADS SRF-like, and Wound healing: PCANC_18907 (Zn(2)-C6 fungal-type domain-containing protein); PCANC_11716 (MADS-box domain-containing protein); PCANC_08614 (Uncharacterized protein); PCANC_26719 (Uncharacterized protein); PCANC_11164 (MADS-box domain-containing protein); PCANC_04100 (Zn(2)-C6 fungal-type domain-containing protein)
Tuberculosis, and Arylesterase activity: PCANC_18210 (Uncharacterized protein); PCANC_12536 (Uncharacterized protein); PCANC_01928 (Uncharacterized protein); PCANC_24214 (Uncharacterized protein); PCANC_24717 (CBFD_NFYB_HMF domain-containing protein); PCANC_14605 (Uncharacterized protein); PCANC_13040 (Uncharacterized protein); PCANC_05844 (CBFD_NFYB_HMF domain-containing protein); PCANC_07581 (CBFD_NFYB_HMF domain-containing protein); PCANC_11843 (GATA-type domain-containing protein); PCANC_01420 (GATA-type domain-containing protein)
Tuberculosis: PCANC_18210 (Uncharacterized protein); PCANC_24717 (CBFD_NFYB_HMF domain-containing protein); PCANC_14605 (Uncharacterized protein); PCANC_05844 (CBFD_NFYB_HMF domain-containing protein); PCANC_07581 (CBFD_NFYB_HMF domain-containing protein)
Sucrose transport, and Biomineralization: PCANC_12698 (Uncharacterized protein); PCANC_26732 (Uncharacterized protein); PCANC_16224 (Uncharacterized protein); PCANC_20195 (TPT domain-containing protein); PCANC_17167 (Uncharacterized protein); PCANC_05877 (Uncharacterized protein); PCANC_15233 (Uncharacterized protein); PCANC_03006 (Uncharacterized protein); PCANC_03459 (Uncharacterized protein); PCANC_00776 (Fork-head domain-containing protein)
Fork head domain, and Biomineralization: PCANC_16224 (Uncharacterized protein); PCANC_20195 (TPT domain-containing protein); PCANC_05877 (Uncharacterized protein); PCANC_03006 (Uncharacterized protein); PCANC_00776 (Fork-head domain-containing protein)
EMC complex, and Protein insertion into ER membrane: PCANC_25976 (Uncharacterized protein); PCANC_17559 (DUF2012 domain-containing protein); GET1 (Protein GET1); GET3 (ATPase GET3); PCANC_21534 (Uncharacterized protein); PCANC_07932 (Uncharacterized protein); PCANC_06672 (TPR_REGION domain-containing protein); PCANC_13467 (Uncharacterized protein); PCANC_11567 (Uncharacterized protein); PCANC_07457 (TPR_REGION domain-containing protein); PCANC_18277 (Uncharacterized protein); PCANC_26359 (ER membrane protein complex subunit 3); GET3-2 (ATPase GET3); PCANC_21701 (Uncharacterized protein); PCANC_17634 (EMC1_C domain-containing protein); PCANC_02742 (Uncharacterized protein); PCANC_10041 (Uncharacterized protein); GET1-2 (Protein GET1); PCANC_00611 (TPR_REGION domain-containing protein); PCANC_17636 (Uncharacterized protein); PCANC_06688 (Uncharacterized protein); PCANC_03751 (Uncharacterized protein); PCANC_04574 (Uncharacterized protein); PCANC_04032 (ER membrane protein complex subunit 3); PCANC_01712 (DUF2012 domain-containing protein); PCANC_01284 (Cytochrome b5 heme-binding domain-containing protein)
Protein insertion into ER membrane, and TRC complex: GET1 (Protein GET1); GET3 (ATPase GET3); PCANC_21534 (Uncharacterized protein); PCANC_07932 (Uncharacterized protein); PCANC_11567 (Uncharacterized protein); PCANC_07457 (TPR_REGION domain-containing protein); GET3-2 (ATPase GET3); GET1-2 (Protein GET1); PCANC_00611 (TPR_REGION domain-containing protein); PCANC_06688 (Uncharacterized protein); PCANC_04574 (Uncharacterized protein); PCANC_01284 (Cytochrome b5 heme-binding domain-containing protein)
Protein insertion into ER membrane: GET1 (Protein GET1); GET3 (ATPase GET3); PCANC_21534 (Uncharacterized protein); GET3-2 (ATPase GET3); GET1-2 (Protein GET1); PCANC_04574 (Uncharacterized protein)
EMC complex: PCANC_25976 (Uncharacterized protein); PCANC_17559 (DUF2012 domain-containing protein); PCANC_06672 (TPR_REGION domain-containing protein); PCANC_13467 (Uncharacterized protein); PCANC_18277 (Uncharacterized protein); PCANC_26359 (ER membrane protein complex subunit 3); PCANC_21701 (Uncharacterized protein); PCANC_17634 (EMC1_C domain-containing protein); PCANC_02742 (Uncharacterized protein); PCANC_10041 (Uncharacterized protein); PCANC_03751 (Uncharacterized protein); PCANC_04032 (ER membrane protein complex subunit 3); PCANC_01712 (DUF2012 domain-containing protein)
EMC complex: PCANC_06672 (TPR_REGION domain-containing protein); PCANC_21701 (Uncharacterized protein); PCANC_17634 (EMC1_C domain-containing protein); PCANC_03751 (Uncharacterized protein); PCANC_04032 (ER membrane protein complex subunit 3); PCANC_01712 (DUF2012 domain-containing protein)
EMC complex: PCANC_17559 (DUF2012 domain-containing protein); PCANC_13467 (Uncharacterized protein); PCANC_18277 (Uncharacterized protein); PCANC_26359 (ER membrane protein complex subunit 3); PCANC_10041 (Uncharacterized protein)
Mixed, incl. Pumilio RNA-binding repeat, and Translation repressor activity: PCANC_25642 (PUM-HD domain-containing protein); PCANC_24317 (Uncharacterized protein); PCANC_19693 (Chorismate_bind domain-containing protein); PCANC_18149 (Uncharacterized protein); PCANC_14508 (SAM domain-containing protein); PCANC_14506 (SAM domain-containing protein); PCANC_10412 (Flavin_Reduct domain-containing protein); PCANC_02891 (Uncharacterized protein); PCANC_17234 (Uncharacterized protein); PCANC_16291 (Uncharacterized protein); PCANC_16300 (Uncharacterized protein); PCANC_15457 (Uncharacterized protein); PCANC_01993 (Protein kinase domain-containing protein); PCANC_14401 (Protein kinase domain-containing protein); PCANC_13249 (PUM-HD domain-containing protein); PCANC_09724 (OTU domain-containing protein); PCANC_06585 (Uncharacterized protein); PCANC_17169 (Uncharacterized protein); PCANC_06281 (Flavin_Reduct domain-containing protein); PCANC_06181 (SAM domain-containing protein); PCANC_06183 (SAM domain-containing protein); PCANC_02312 (Uncharacterized protein); PCANC_03926 (Uncharacterized protein); PCANC_00424 (Uncharacterized protein)
Mixed, incl. Translation repressor activity, and Afadin/alpha-actinin-binding: PCANC_25642 (PUM-HD domain-containing protein); PCANC_18149 (Uncharacterized protein); PCANC_14508 (SAM domain-containing protein); PCANC_14506 (SAM domain-containing protein); PCANC_17234 (Uncharacterized protein); PCANC_16300 (Uncharacterized protein); PCANC_15457 (Uncharacterized protein); PCANC_13249 (PUM-HD domain-containing protein); PCANC_09724 (OTU domain-containing protein); PCANC_06181 (SAM domain-containing protein); PCANC_06183 (SAM domain-containing protein); PCANC_00424 (Uncharacterized protein)
Mixed, incl. Afadin/alpha-actinin-binding, and MWP complex: PCANC_18149 (Uncharacterized protein); PCANC_17234 (Uncharacterized protein); PCANC_15457 (Uncharacterized protein); PCANC_09724 (OTU domain-containing protein); PCANC_06183 (SAM domain-containing protein); PCANC_00424 (Uncharacterized protein)
Translation repressor activity, and Pumilio homology domain: PCANC_25642 (PUM-HD domain-containing protein); PCANC_14508 (SAM domain-containing protein); PCANC_14506 (SAM domain-containing protein); PCANC_16300 (Uncharacterized protein); PCANC_13249 (PUM-HD domain-containing protein); PCANC_06181 (SAM domain-containing protein)
Mixed, incl. Pumilio RNA-binding repeat, and Flavin reductase like domain: PCANC_24317 (Uncharacterized protein); PCANC_19693 (Chorismate_bind domain-containing protein); PCANC_10412 (Flavin_Reduct domain-containing protein); PCANC_02891 (Uncharacterized protein); PCANC_16291 (Uncharacterized protein); PCANC_01993 (Protein kinase domain-containing protein); PCANC_14401 (Protein kinase domain-containing protein); PCANC_06585 (Uncharacterized protein); PCANC_17169 (Uncharacterized protein); PCANC_06281 (Flavin_Reduct domain-containing protein); PCANC_02312 (Uncharacterized protein); PCANC_03926 (Uncharacterized protein)
Mixed, incl. Flavin reductase like domain, and Caleosin-related: PCANC_24317 (Uncharacterized protein); PCANC_10412 (Flavin_Reduct domain-containing protein); PCANC_02891 (Uncharacterized protein); PCANC_01993 (Protein kinase domain-containing protein); PCANC_14401 (Protein kinase domain-containing protein); PCANC_06281 (Flavin_Reduct domain-containing protein)
Mostly uncharacterized, incl. Trimeric LpxA-like superfamily, and Leucine-rich repeat domain superfamily: PCANC_28906 (Uncharacterized protein); PCANC_28377 (Uncharacterized protein); PCANC_23162 (Uncharacterized protein); PCANC_19936 (Uncharacterized protein); PCANC_25506 (Uncharacterized protein); PCANC_26954 (Uncharacterized protein); PCANC_08995 (Uncharacterized protein); PCANC_18187 (Uncharacterized protein); PCANC_24121 (Uncharacterized protein); PCANC_15122 (Uncharacterized protein); PCANC_15316 (Uncharacterized protein); PCANC_12312 (Uncharacterized protein); PCANC_07817 (Uncharacterized protein); PCANC_14816 (Uncharacterized protein); PCANC_12632 (Uncharacterized protein); PCANC_09257 (Uncharacterized protein); PCANC_04984 (Uncharacterized protein); PCANC_02912 (Uncharacterized protein); PCANC_17393 (Uncharacterized protein); PCANC_26677 (Uncharacterized protein); PCANC_28471 (Uncharacterized protein); PCANC_08996 (Uncharacterized protein); PCANC_26741 (Uncharacterized protein); PCANC_27752 (Uncharacterized protein); PCANC_19538 (Uncharacterized protein); PCANC_23661 (Uncharacterized protein); PCANC_23348 (Uncharacterized protein); PCANC_26940 (Uncharacterized protein); PCANC_21572 (Uncharacterized protein); PCANC_19082 (Uncharacterized protein); PCANC_15091 (Uncharacterized protein); PCANC_15203 (Uncharacterized protein); PCANC_18616 (Uncharacterized protein); PCANC_19636 (Uncharacterized protein); PCANC_20288 (Uncharacterized protein); PCANC_20287 (Uncharacterized protein); PCANC_19385 (Uncharacterized protein); PCANC_20667 (Uncharacterized protein); PCANC_16361 (Uncharacterized protein); PCANC_17945 (Uncharacterized protein); PCANC_21403 (Uncharacterized protein); PCANC_22285 (Uncharacterized protein); PCANC_07077 (Uncharacterized protein); PCANC_10162 (Uncharacterized protein); PCANC_08363 (Uncharacterized protein); PCANC_13395 (Uncharacterized protein); PCANC_06875 (Uncharacterized protein); PCANC_06495 (Uncharacterized protein); PCANC_05212 (Uncharacterized protein); PCANC_10549 (Uncharacterized protein); PCANC_01431 (Uncharacterized protein); PCANC_01702 (Uncharacterized protein); PCANC_00639 (Uncharacterized protein); PCANC_00860 (Uncharacterized protein)
